Coenzyme F420 biosynthesis in Haloprofundus marisrubri

Class: Cofactor biosynthesis. Proteins placed by automatic annotation (unreviewed entries).

Member: coenzyme F420-1:gamma-L-glutamate ligase (EC 6.3.2.34); coenzyme F420-0:L-glutamate ligase (EC 6.3.2.31). Genes: cofE (AUR64_13530, A0A0W1R5V8)
  oxidized coenzyme F420-1 + GTP + L-glutamate = oxidized coenzyme F420-2 + GDP + phosphate + H(+) [RHEA:30523]
  oxidized coenzyme F420-0 + GTP + L-glutamate = oxidized coenzyme F420-1 + GDP + phosphate + H(+) [RHEA:30555]
Member: 2-phospho-L-lactate guanylyltransferase (EC 2.7.7.68). Genes: cofC (AUR64_15160, A0A0W1R6T2)
  (2S)-2-phospholactate + GTP + H(+) = (2S)-lactyl-2-diphospho-5'-guanosine + diphosphate [RHEA:63424]
Member: 2-phospho-L-lactate transferase (EC 2.7.8.28). Genes: cofD (AUR64_17785, A0A0W1R6K6)
  (2S)-lactyl-2-diphospho-5'-guanosine + 7,8-didemethyl-8-hydroxy-5-deazariboflavin = oxidized coenzyme F420-0 + GMP + H(+) [RHEA:63444]
Other members. Genes: AUR64_04170 (A0A0W1RDH3)
